Pathway: Chloroalkane and chloroalkene degradation - Natronobacterium lacisalsi
KEGG pathway hlc00625
Organism: Natronobacterium lacisalsi (Prokaryotes > Archaea > Methanobacteriota > Natronobacterium)
Derived from the reference map by orthology, which does not show that the pathway is active here.
Class: Metabolism > Xenobiotics biodegradation and metabolism

Reactions:
  Formaldehyde => Formate. Formaldehyde + NAD+ + H2O <=> Formate + NADH + H+ (R00604, EC 1.2.1.46). Catalysed by glutathione-independent formaldehyde dehydrogenase: CHINAEXTREME08255.
  Chloroacetaldehyde => Chloroacetic acid. Chloroacetaldehyde + NAD+ + H2O <=> Chloroacetic acid + NADH + H+ (R05286, EC 1.2.1.3). Catalysed by aldehyde dehydrogenase (NAD+): CHINAEXTREME19360, CHINAEXTREME09180.
  Chloroacetic acid => Glycolate. Chloroacetic acid + H2O <=> Glycolate + Hydrochloric acid (R05287, EC 3.8.1.2). Catalysed by 2-haloacid dehalogenase: CHINAEXTREME04985.
  trans-3-Chloroallyl aldehyde => trans-3-Chloroacrylic acid. trans-3-Chloroallyl aldehyde + H2O <=> trans-3-Chloroacrylic acid + 2 H+ (R05237, EC 1.2.1.3). Catalysed by aldehyde dehydrogenase (NAD+): CHINAEXTREME19360, CHINAEXTREME09180.
  cis-3-Chloroallyl aldehyde => cis-3-Chloroacrylic acid. cis-3-Chloroallyl aldehyde + H2O <=> cis-3-Chloroacrylic acid + 2 H+ (R05238, EC 1.2.1.3). Catalysed by aldehyde dehydrogenase (NAD+): CHINAEXTREME19360, CHINAEXTREME09180.
